Pentose and glucuronate interconversions in Leptospira mayottensis 200901116
Subsystem of 1192864.20 (emmamglass/ProbioticsAndWomensHealth), a genome-scale metabolic model of Leptospira mayottensis 200901116. It holds 4 reactions and 6 genes.
The model file names no subsystems; reactions are grouped by the subsystem or pathway that their identifiers have in BiGG, VMH, KEGG or MetaCyc, so a group may be only a fragment of its pathway.
Identifiers like hmu:Hmuk_1466 are KEGG genes, often of other species, which seem to stand in for this genome's matching genes.

- 2-keto-3-deoxygluconate + NAD ⇌ 2,5-Diketo-3-deoxy-D-gluconate + NADH + H+ in the cytosol. 2-Dehydro-3-deoxy-D-gluconate:NAD+ 5-oxidoreductase (EC 1.1.1.125, 1.1.1.127), encoded by hmu:Hmuk_1466.
- 2,5-Dioxopentanoate + H2O + NADP ⇌ NADPH + 2-Oxoglutarate + 2 H+ in the cytosol. 2,5-dioxopentanoate:NADP+ 5-oxidoreductase (EC 1.2.1.26, 1.2.1.3), encoded by lic:LIC_12761 or lmay:DPV73_02815 or sld:T261_0279.
- UTP + Glucose-1-phosphate ⇌ PPi + UDP-glucose in the cytosol. GALU (EC 2.7.7.9), encoded by lmay:DPV73_18530.
- D-Altronate + NAD ⇌ D-Tagaturonate + NADH + H+ in the cytosol. D-Altronate:NAD+ 3-oxidoreductase (EC 1.1.1.58), encoded by sbu:SpiBuddy_3010.

Genes: hmu:Hmuk_1466, lic:LIC_12761, lmay:DPV73_02815, sld:T261_0279, lmay:DPV73_18530, sbu:SpiBuddy_3010